A KEGG organism pathway
Organism: Methylomonas koyamae (Prokaryotes > Bacteria > other Gammaproteobacteria > Methylomonas)
Genes are placed on KEGG's reference pathway by orthology. The organism may not use every step.

[Reaction sequence 1]
1. Sulfate <=> Adenylyl sulfate. ATP + Sulfate <=> Diphosphate + Adenylyl sulfate (R00529, EC 2.7.7.4). Catalysed by sulfate adenylyltransferase subunit 1: MKLM6_3598, MKLM6_3780; sulfate adenylyltransferase subunit 2: MKLM6_3594.
2. Adenylyl sulfate => 3'-Phosphoadenylyl sulfate. ATP + Adenylyl sulfate <=> ADP + 3'-Phosphoadenylyl sulfate (R00509, EC 2.7.1.25). Catalysed by adenylylsulfate kinase: MKLM6_3015.
3. 3'-Phosphoadenylyl sulfate => Sulfite. Thioredoxin + 3'-Phosphoadenylyl sulfate <=> Thioredoxin disulfide + Sulfite + Adenosine 3',5'-bisphosphate (R02021, EC 1.8.4.8). Catalysed by phosphoadenosine phosphosulfate reductase: MKLM6_3079.
4. Sulfite <=> Hydrogen sulfide. Hydrogen sulfide + 3 NADP+ + 3 H2O <=> Sulfite + 3 NADPH + 3 H+ (R00858, EC 1.8.1.2). Catalysed by sulfite reductase (NADPH) flavoprotein alpha-component: MKLM6_2612; sulfite reductase (NADPH) hemoprotein beta-component: MKLM6_4012.

[Reaction sequence 2]
1. L-Serine => O-Acetyl-L-serine. L-Serine + Acetyl-CoA <=> O-Acetyl-L-serine + CoA (R00586, EC 2.3.1.30). Catalysed by serine O-acetyltransferase: MKLM6_0906, MKLM6_2078, MKLM6_3240.
2. O-Acetyl-L-serine + Hydrogen sulfide => L-Cysteine. O-Acetyl-L-serine + Hydrogen sulfide <=> L-Cysteine + Acetate (R00897, EC 2.5.1.47). Catalysed by cysteine synthase: MKLM6_2077, MKLM6_2101.

[Further reactions]
Thiosulfate => Sulfate. Thiosulfate + 5 H2O + 8 Ferricytochrome c <=> 2 Sulfate + 8 Ferrocytochrome c + 10 H+ (R10151). Catalysed by sulfur-oxidizing protein SoxY: MKLM6_2457, MKLM6_3233; sulfur-oxidizing protein SoxZ: MKLM6_2458.
Hydrogen sulfide => Sulfur. Hydrogen sulfide + 2 Ferricytochrome c <=> Sulfur + 2 Ferrocytochrome c + 2 H+ (R09499, EC 1.8.2.3). Catalysed by sulfide dehydrogenase [flavocytochrome c] flavoprotein chain: MKLM6_3092; cytochrome subunit of sulfide dehydrogenase: MKLM6_3093.
O-Succinyl-L-homoserine + Hydrogen sulfide => Succinate + L-Homocysteine. O-Succinyl-L-homoserine + Hydrogen sulfide <=> L-Homocysteine + Succinate (R01288, EC 2.5.1.-). Catalysed by O-succinylhomoserine sulfhydrylase: MKLM6_2488.
Hydrogen sulfide => Polysulfide. n Hydrogen sulfide + n Quinone <=> Polysulfide + n Hydroquinone (R10152, EC 1.8.5.4). Catalysed by sulfide:quinone oxidoreductase: MKLM6_0969.
Methanethiol => Hydrogen sulfide. Methanethiol + Oxygen + H2O <=> Hydrogen sulfide + Formaldehyde + Hydrogen peroxide (R01851, EC 1.8.3.4). Catalysed by methanethiol oxidase: MKLM6_3707.
Thiosulfate => Sulfite. Thiosulfate + Cyanide ion <=> Sulfite + Thiocyanate (R01931, EC 2.8.1.1). Catalysed by thiosulfate/3-mercaptopyruvate sulfurtransferase: MKLM6_2716; thiosulfate sulfurtransferase: MKLM6_2930.
L-Homoserine => O-Succinyl-L-homoserine. Succinyl-CoA + L-Homoserine <=> CoA + O-Succinyl-L-homoserine (R01777, EC 2.3.1.46). Catalysed by homoserine O-succinyltransferase/O-acetyltransferase: MKLM6_3670.

[Other genes on the map]
MKLM6_2072: sulfate transport system substrate-binding protein [K23163]
MKLM6_2073: Sulfate transport system permease protein CysT [K02046]
MKLM6_2074: Sulfate transport system permease protein CysW [K02047]
MKLM6_2075: sulfate transport system ATP-binding protein [K02045; EC 7.3.2.3]

The pathway described above: Sulfur metabolism - Methylomonas koyamae
KEGG pathway mko00920
Class: Metabolism > Energy metabolism

[Modules complete in this genome]
Cysteine biosynthesis, serine => cysteine (M00021)
Assimilatory sulfate reduction, sulfate => H2S (M00176)
Sulfide oxidation, sulfide => sulfur (M00985)
